L-isoleucine biosynthesis in Candidatus Nitrospira nitrosa

Class: Amino-acid biosynthesis. Proteins placed by automatic annotation (unreviewed entries).

Sub-pathway: 2-oxobutanoate from pyruvate
Step 1 of 3: (R)-citramalate synthase (EC 2.3.3.21). Genes: COMA1_11181 (A0A0S4L6N5)
  pyruvate + acetyl-CoA + H2O = (3R)-citramalate + CoA + H(+) [RHEA:19045]

Sub-pathway: L-isoleucine from 2-oxobutanoate
Step 1 of 4: acetolactate synthase (EC 2.2.1.6). Genes: ilvI (COMA1_10135, A0A0S4L483), ilvH (COMA1_10134, A0A0S4L4I0)
  2 pyruvate + H(+) = (2S)-2-acetolactate + CO2 [RHEA:25249]
Step 2 of 4: ketol-acid reductoisomerase (NADP(+)) (EC 1.1.1.86); ketol-acid reductoisomerase [NAD(P)(+)] (EC 1.1.1.383). Genes: ilvC (COMA1_10133, A0A0S4L1Y7)
  (2R)-2,3-dihydroxy-3-methylbutanoate + NADP(+) = (2S)-2-acetolactate + NADPH + H(+) [RHEA:22068]
  (2R,3R)-2,3-dihydroxy-3-methylpentanoate + NADP(+) = (S)-2-ethyl-2-hydroxy-3-oxobutanoate + NADPH + H(+) [RHEA:13493]
Step 3 of 4: dihydroxy-acid dehydratase (EC 4.2.1.9). Genes: ilvD (COMA1_30018, A0A0S4LFL4)
  (2R,3R)-2,3-dihydroxy-3-methylpentanoate = (S)-3-methyl-2-oxopentanoate + H2O [RHEA:27694]
  (2R)-2,3-dihydroxy-3-methylbutanoate = 3-methyl-2-oxobutanoate + H2O [RHEA:24809]
Step 4 of 4: branched-chain-amino-acid transaminase (EC 2.6.1.42). Genes: ilvE (COMA1_50160, A0A0S4LP99)
  L-valine + 2-oxoglutarate = 3-methyl-2-oxobutanoate + L-glutamate [RHEA:24813]
  L-isoleucine + 2-oxoglutarate = (S)-3-methyl-2-oxopentanoate + L-glutamate [RHEA:24801]
  L-leucine + 2-oxoglutarate = 4-methyl-2-oxopentanoate + L-glutamate [RHEA:18321]
